# Starch and sucrose metabolism - Companilactobacillus ginsenosidimutans
KEGG pathway lgn00500
Organism: Companilactobacillus ginsenosidimutans (Prokaryotes > Bacteria > Bacilli > Companilactobacillus)
Projected from a reference pathway through KEGG orthologs, so not all of it need apply to this organism.
Class: Metabolism > Carbohydrate metabolism

Reactions
* D-Glucose 1-phosphate => UDP-glucose. UTP + D-Glucose 1-phosphate <=> Diphosphate + UDP-glucose (R00289, EC 2.7.7.9). Catalysed by UTP--glucose-1-phosphate uridylyltransferase: ABM34_11660.
* D-Glucose 1-phosphate <=> D-Glucose 6-phosphate (R08639, EC 5.4.2.2). Catalysed by phosphoglucomutase: ABM34_12210.
* D-Glucose => D-Glucose 6-phosphate. ATP + D-Glucose <=> ADP + D-Glucose 6-phosphate (R00299, EC 2.7.1.2). Catalysed by glucokinase: ABM34_03600.
* beta-D-Glucose 1-phosphate <=> D-Glucose 6-phosphate (R11310, EC 5.4.2.6). Catalysed by beta-phosphoglucomutase: ABM34_03070.
* D-Glucose 6-phosphate <=> D-Fructose 6-phosphate (R00771, EC 5.3.1.9). Catalysed by glucose-6-phosphate isomerase: pgi (ABM34_00480).
* alpha,alpha-Trehalose => alpha,alpha'-Trehalose 6-phosphate. alpha,alpha-Trehalose + Protein N(pi)-phospho-L-histidine <=> alpha,alpha'-Trehalose 6-phosphate + Protein histidine (R02780, EC 2.7.1.201). Catalysed by sugar PTS system EIIA component: ABM34_02620.
* Cellobiose => D-Glucose. Cellobiose + H2O <=> 2 D-Glucose (R00306, EC 3.2.1.21). Catalysed by beta-glucosidase: ABM34_00435.
* Cellobiose => 6-Phospho-beta-D-glucosyl-(1,4)-D-glucose. Protein N(pi)-phospho-L-histidine + Cellobiose <=> Protein histidine + 6-Phospho-beta-D-glucosyl-(1,4)-D-glucose (R11172, EC 2.7.1.205). Catalysed by cellobiose PTS system EIIA component: ABM34_07730; cellobiose PTS system EIIB component: ABM34_07735; cellobiose PTS system EIIC component: ABM34_07725, ABM34_11510.
* 6-Phospho-beta-D-glucosyl-(1,4)-D-glucose => D-Glucose 6-phosphate + D-Glucose. 6-Phospho-beta-D-glucosyl-(1,4)-D-glucose + H2O <=> D-Glucose + D-Glucose 6-phosphate (R00839, EC 3.2.1.86). Catalysed by 6-phospho-beta-glucosidase: ABM34_07720.
* Cellodextrin => Cellobiose + D-Glucose. Cellodextrin + (n-2) H2O <=> (n-2) D-Glucose + Cellobiose (R02887, EC 3.2.1.21). Catalysed by beta-glucosidase: ABM34_00435.
* Maltose => D-Glucose + beta-D-Glucose 1-phosphate. Maltose + Orthophosphate <=> D-Glucose + beta-D-Glucose 1-phosphate (R01555, EC 2.4.1.8). Catalysed by maltose phosphorylase: ABM34_03075.
* Maltose => Maltose 6'-phosphate. Protein N(pi)-phospho-L-histidine + Maltose <=> Protein histidine + Maltose 6'-phosphate (R04111, EC 2.7.1.208). Catalysed by sugar PTS system EIIA component: ABM34_02620.
* Dextrin => D-Glucose. Dextrin + H2O <=> D-Glucose + Dextrin (R01791, EC 3.2.1.10). Catalysed by oligo-1,6-glucosidase: ABM34_10455.
* Sucrose => D-Glucose + D-Fructose. Sucrose + H2O <=> D-Fructose + D-Glucose (R00801, EC 3.2.1.10). Catalysed by oligo-1,6-glucosidase: ABM34_10455.
* D-Fructose => D-Fructose 6-phosphate. ATP + D-Fructose <=> ADP + D-Fructose 6-phosphate (R00760, EC 2.7.1.4). Catalysed by fructokinase: ABM34_09730.
* Sucrose => Sucrose 6-phosphate. Sucrose + Protein N(pi)-phospho-L-histidine <=> Sucrose 6-phosphate + Protein histidine (R00811, EC 2.7.1.211). Catalysed by sucrose PTS system EIIBCA or EIIBC component: ABM34_02630, ABM34_00835.
* Isomaltose => D-Glucose. Isomaltose + H2O <=> alpha-D-Glucose + D-Glucose (R01718, EC 3.2.1.10). Catalysed by oligo-1,6-glucosidase: ABM34_10455.
* beta-D-Glucoside => D-Glucose. beta-D-Glucoside + H2O <=> D-Glucose + ROH (R03527, EC 3.2.1.21). Catalysed by beta-glucosidase: ABM34_00435.
